MapMan bin: Coenzyme metabolism > iron-sulfur cluster assembly machinery > mitochondrial ISC system > assembly phase > adrenodoxin oxidoreductase
Species: Lolium perenne
Database: MapMan bin assignment (PLAZA 5.0)
Identifier: 7.11.2.1.6
Parent bin: Coenzyme metabolism > iron-sulfur cluster assembly machinery > mitochondrial ISC system > assembly phase

Genes assigned to this bin (1):
- V3.Lp_chr1_0G5538
